A KEGG organism pathway
Organism: Bacillus pacificus (Prokaryotes > Bacteria > Bacilli > Bacillus)
The steps and any description are KEGG's general ones. This genome's genes are matched to them by orthology.
Only part of this genome's gene assignments is listed here.

Reactions:
* Nitrite => Ammonia. Ammonia + 2 H2O + 6 Oxidized ferredoxin <=> Nitrite + 6 Reduced ferredoxin + 6 H+ (R00790, EC 1.7.7.1). Catalysed by ferredoxin-nitrite reductase: LMD38_19225.
* Ammonia => L-Glutamine. ATP + L-Glutamate + Ammonia <=> ADP + Orthophosphate + L-Glutamine (R00253, EC 6.3.1.2). Catalysed by glutamine synthetase: glnA (LMD38_08610).
* L-Glutamate <=> Ammonia. L-Glutamate + NAD+ + H2O <=> 2-Oxoglutarate + Ammonia + NADH + H+ (R00243, EC 1.4.1.2). Catalysed by glutamate dehydrogenase: gudB (LMD38_18900).
* L-Glutamate <=> Ammonia. L-Glutamate + NADP+ + H2O <=> 2-Oxoglutarate + Ammonia + NADPH + H+ (R00248, EC 1.4.1.13). Catalysed by glutamate synthase (NADPH) large chain: LMD38_23505.
* L-Glutamine => L-Glutamate. 2 L-Glutamate + NADP+ <=> L-Glutamine + 2-Oxoglutarate + NADPH + H+ (R00114, EC 1.4.1.13). Catalysed by glutamate synthase (NADPH) large chain: LMD38_23505.
* CO2 => HCO3-. HCO3- + H+ <=> CO2 + H2O (R10092, EC 4.2.1.1). Catalysed by carbonic anhydrase: LMD38_02895.
* 2-Nitropropane => Nitrite. Ethylnitronate + Oxygen + Reduced FMN <=> Acetaldehyde + Nitrite + FMN + H2O (R00025, EC 1.13.12.16). Catalysed by nitronate monooxygenase: LMD38_19505.

Name of this pathway: Nitrogen metabolism - Bacillus pacificus
KEGG pathway bpac00910
Class: Metabolism > Energy metabolism

The biological process of the nitrogen cycle is a complex interplay among different microorganisms catalyzing different reactions, where nitrogen is found in various oxidation states ranging from +5 in nitrate to -3 in ammonia. The core nitrogen cycle involves four reduction pathways and two oxidation pathways. Nitrogen fixation is the process of reducing atmospheric molecular nitrogen to ammonia, a biologically useful reduced form incorporated into amino acids and other vital compounds. The ability of fixing atmospheric nitrogen by the nitrogenase enzyme complex is present in restricted prokaryotes (diazotrophs). The other reduction pathways are assimilatory nitrate reduction and dissimilatory nitrate reduction both for conversion to ammonia, and denitrification. Denitrification is a respiration in which nitrate or nitrite is reduced as a terminal electron acceptor under low oxygen or anoxic conditions, producing gaseous nitrogen compounds (N2, NO and N2O) to the atmosphere. The two oxidation pathways are nitrification and anaerobic ammonium oxidation (anammox). Nitrification is the oxidation of ammonia (NH3) with oxygen into nitrite followed by the oxidation of nitrite into nitrate. The first step is performed by ammonia-oxidizing microorganisms (e.g., Nitrosomonas and Nitrosococcus) and the second step by nitrite-oxidizing microorganisms (e.g., Nitrobacter). Anammox is a biochemical process of oxidizing ammonium (NH4+) into dinitrogen gas (N2) using nitrite as an electron acceptor. It occurs in the anammoxosome, a membrane bound compartment inside the cytoplasm, of anammox bacteria (e.g., Planctomycetes).
